# Two-component system - Haliangium ochraceum
KEGG pathway hoh02020
Organism: Haliangium ochraceum (Prokaryotes > Bacteria > Myxococcota > Haliangium)
Derived from the reference map by orthology, which does not show that the pathway is active here.
Class: Environmental Information Processing > Signal transduction

Interactions and regulation (reference wiring, genes placed by orthology):
Orthophosphate is linked to Hoch_6003 [phoR] (relation type not given).
Hoch_6003 [phoR] activates Hoch_6002 [phoB]/Hoch_6742 [phoB] by phosphorylation.
Hoch_3155 [glnD] activates Hoch_4574 [glnB].
Zinc cation/Lead is linked to Hoch_3223 [zraS]/Hoch_5559 [zraS] (relation type not given).
Hoch_3223 [zraS]/Hoch_5559 [zraS] activates Hoch_2606 [zraR]/Hoch_4280 [zraR]/Hoch_5989 [zraR] by phosphorylation.
Hoch_5897 [glnG] induces expression of Hoch_4024 [glnA]/Hoch_4575 [glnA].
Hoch_0247 [atoC]/Hoch_5854 [atoC] induces expression of Hoch_1657 [ACAT]/Hoch_3781 [ACAT]/Hoch_4631 [ACAT].
Hoch_4825 [pilS] activates the complex of Hoch_4153 [pilR] + Hoch_2755 [rpoN] by phosphorylation.
The complex of Hoch_4153 [pilR] + Hoch_2755 [rpoN] induces expression of Hoch_4154 [pilA]/Hoch_4155 [pilA].
The complex of Hoch_3253 [cheA]/Hoch_6787 [cheA] + Hoch_3255 [cheW]/Hoch_3257 [cheW] activates Hoch_2040 [cheB] group (Hoch_2040 [cheB], Hoch_2078 [cheB], Hoch_3252 [cheB], Hoch_5253 [cheB], Hoch_6788 [cheB], Hoch_1404 [cheBR], Hoch_3250 [cheBR], Hoch_3278 [cheBR], Hoch_4639 [cheBR], Hoch_5252 [cheBR]) by phosphorylation.
Hoch_5544 [regB] activates Hoch_5543 [regA]/Hoch_5845 [regA] by phosphorylation.

Genes:
Hoch_6003: multi-sensor signal transduction histidine kinase [K07636; EC 2.7.13.3]
Hoch_6002: two component transcriptional regulator, winged helix family [K07657]
Hoch_6742: putative two component transcriptional regulator, winged helix family [K07657]
Hoch_1243: Alkaline phosphatase [K01113; EC 3.1.3.1]
Hoch_3815: Phosphodiesterase/alkaline phosphatase D-like protein [K01113; EC 3.1.3.1]
Hoch_5492: Alkaline phosphatase [K01113; EC 3.1.3.1]
Hoch_4582: phosphate binding protein [K02040]
Hoch_2673: peptidase S1 and S6 chymotrypsin/Hap [K04771; EC 3.4.21.107]
Hoch_4790: protease Do [K04771; EC 3.4.21.107]
Hoch_6024: peptidase S1 and S6 chymotrypsin/Hap [K04771; EC 3.4.21.107]
Hoch_6606: HtrA2 peptidase [K04771; EC 3.4.21.107]
Hoch_5988: integral membrane sensor signal transduction histidine kinase [K07641; EC 2.7.13.3]
Hoch_3567: outer membrane efflux protein [K07796]
Hoch_3566: efflux transporter, RND family, MFP subunit [K07798]
Hoch_3565: acriflavin resistance protein [K07787]
Hoch_4194: Ferric reductase domain protein protein transmembrane component domain protein [K17247]
Hoch_3220: RNA polymerase, sigma 28 subunit, FliA/WhiG subfamily [K02405]
Hoch_6128: RNA polymerase, sigma 28 subunit, FliA/WhiG subfamily [K02405]
Hoch_2479: cytochrome oxidase assembly [K02259; EC 1.17.99.9]
Hoch_0001: chromosomal replication initiator protein DnaA [K02313]
Hoch_0267: integral membrane sensor signal transduction histidine kinase [K14980; EC 2.7.13.3]
Hoch_2451: peptidase M15D vanX D-ala-D-ala dipeptidase [K08641; EC 3.4.13.22]
Hoch_0066: Lantibiotic dehydratase domain protein [K20483; EC 3.13.2.4]
Hoch_3102: Lanthionine synthetase C family protein [K20484; EC 3.13.2.4]
Hoch_4144: Lanthionine synthetase C family protein [K20484; EC 3.13.2.4]
Hoch_4731: HpcH/HpaI aldolase [K01644; EC 4.1.3.34]
Hoch_4800: signal transduction histidine kinase, LytS [K08082; EC 2.7.13.3]
Hoch_3195: ABC transporter related protein [K09697; EC 7.2.2.4]
Hoch_3196: ABC-type Na+ efflux pump, permease component [K09696]
Hoch_1846: two component transcriptional regulator, LuxR family [K07689]
Hoch_5461: fatty acid desaturase [K10255; EC 1.14.19.23, 1.14.19.45]
Hoch_3464: FHA domain containing protein [K02283; EC 7.4.2.8]
Hoch_3155: UTP-GlnB uridylyltransferase, GlnD [K00990; EC 2.7.7.59]
Hoch_4574: nitrogen regulatory protein P-II [K04751]
Hoch_5897: putative two component, sigma54 specific, transcriptional regulator, Fis family [K07712]
Hoch_4024: Glutamate--putrescine ligase [K01915; EC 6.3.1.2]
Hoch_4575: glutamine synthetase, type I [K01915; EC 6.3.1.2]
Hoch_3223: integral membrane sensor signal transduction histidine kinase [K07709; EC 2.7.13.3]
Hoch_5559: signal transduction histidine kinase, nitrogen specific, NtrB [K07709; EC 2.7.13.3]
Hoch_2606: two component, sigma54 specific, transcriptional regulator, Fis family [K07713]
Hoch_4280: two component, sigma54 specific, transcriptional regulator, Fis family [K07713]
Hoch_5989: two component, sigma54 specific, transcriptional regulator, Fis family [K07713]
Hoch_0247: sigma54 specific transcriptional regulator, Fis family [K07714]
Hoch_5854: two component, sigma54 specific, transcriptional regulator, Fis family [K07714]
Hoch_1657: acetyl-CoA acetyltransferase [K00626; EC 2.3.1.9]
Hoch_3781: acetyl-CoA acetyltransferase [K00626; EC 2.3.1.9]
Hoch_4631: acetyl-CoA acetyltransferase [K00626; EC 2.3.1.9]
Hoch_4825: multi-sensor signal transduction histidine kinase [K02668; EC 2.7.13.3]
Hoch_4153: two component, sigma54 specific, transcriptional regulator, Fis family [K02667]
Hoch_2755: RNA polymerase, sigma 54 subunit, RpoN [K03092]
Hoch_4154: hypothetical protein [K02650]
Hoch_4155: fimbiral protein PilA [K02650]
Hoch_6356: sigma54 specific transcriptional regulator, Fis family [K19641]
Hoch_2077: MCP methyltransferase, CheR-type [K00575; EC 2.1.1.80]
Hoch_3256: MCP methyltransferase, CheR-type [K00575; EC 2.1.1.80]
Hoch_6789: MCP methyltransferase, CheR-type [K00575; EC 2.1.1.80]
Hoch_1404: signal transduction histidine kinase with CheB and CheR activity [K13924; EC 2.1.1.80, 3.1.1.61]
Hoch_3250: signal transduction histidine kinase with CheB and CheR activity [K13924; EC 2.1.1.80, 3.1.1.61]
Hoch_3278: signal transduction histidine kinase with CheB and CheR activity [K13924; EC 2.1.1.80, 3.1.1.61]
Hoch_4639: signal transduction histidine kinase with CheB and CheR activity [K13924; EC 2.1.1.80, 3.1.1.61]
Hoch_5252: signal transduction histidine kinase with CheB and CheR activity [K13924; EC 2.1.1.80, 3.1.1.61]
Hoch_3255: CheW protein [K03408]
Hoch_3257: CheW protein [K03408]
Hoch_3253: CheA signal transduction histidine kinase [K03407; EC 2.7.13.3]
Hoch_6787: CheA signal transduction histidine kinase [K03407; EC 2.7.13.3]
Hoch_2040: CheB methylesterase [K03412; EC 3.1.1.61, 3.5.1.44]
Hoch_2078: CheB methylesterase [K03412; EC 3.1.1.61, 3.5.1.44]
Hoch_3252: response regulator receiver modulated CheB methylesterase [K03412; EC 3.1.1.61, 3.5.1.44]
Hoch_5253: CheB methylesterase [K03412; EC 3.1.1.61, 3.5.1.44]
Hoch_6788: response regulator receiver modulated CheB methylesterase [K03412; EC 3.1.1.61, 3.5.1.44]
Hoch_6784: CheW protein [K13489]
Hoch_4724: multi-sensor signal transduction histidine kinase [K11354; EC 2.7.13.3]
Hoch_2600: Extracellular solute-binding protein [K11688]
Hoch_4830: Extracellular solute-binding protein [K11688]
Hoch_2601: Tripartite ATP-independent periplasmic transporter DctQ component [K11689]
Hoch_4834: Tripartite ATP-independent periplasmic transporter DctQ component [K11689]
Hoch_2602: TRAP dicarboxylate transporter, DctM subunit [K11690]
Hoch_4833: TRAP dicarboxylate transporter, DctM subunit [K11690]
Hoch_1697: transcriptional regulator, Crp/Fnr family [K10914]
Hoch_2081: transcriptional regulator, Crp/Fnr family [K10914]
Hoch_4102: transcriptional regulator, Crp/Fnr family [K10914]
Hoch_4460: putative transcriptional regulator, Crp/Fnr family [K10914]
Hoch_6450: putative transcriptional regulator, Crp/Fnr family [K10914]
Hoch_6804: putative transcriptional regulator, Crp/Fnr family [K10914]
Hoch_5544: integral membrane sensor signal transduction histidine kinase [K15011; EC 2.7.13.3]
Hoch_5543: two component transcriptional regulator, Fis family [K15012]
Hoch_5845: response regulator receiver protein [K15012]
Hoch_6215: outer membrane efflux protein [K12340]
Hoch_6409: outer membrane efflux protein [K12340]
Hoch_0211: polysaccharide export protein [K01991]
Hoch_6499: polysaccharide export protein [K01991]
Hoch_3589: protein tyrosine phosphatase [K25307; EC 3.1.3.48]
Hoch_4284: Carbohydrate binding family 6 [K01179; EC 3.2.1.4]
Hoch_6229: Carbohydrate binding family 6 [K01179; EC 3.2.1.4]
